Triacylglycerol biosynthesis in Chiayiivirga flava

Class: Glycerolipid metabolism. Proteins placed by automatic annotation (unreviewed entries).

Member: diacylglycerol O-acyltransferase (EC 2.3.1.20). Genes: HNQ52_000221 (A0A7W8G0G1)
  an acyl-CoA + a 1,2-diacyl-sn-glycerol = a triacyl-sn-glycerol + CoA [RHEA:10868]
